# O-Antigen nucleotide sugar biosynthesis - Porifericola rhodea
KEGG pathway prho00541
Organism: Porifericola rhodea (Prokaryotes > Bacteria > Bacteroidota > Porifericola)
Derived from the reference map by orthology, which does not show that the pathway is active here.
Class: Metabolism > Glycan biosynthesis and metabolism

[dTDP-L-Rha biosynthesis, Glc-1P => dTDP-L-Rha (module M00793, complete in this genome)]
(1) D-Glucose 1-phosphate => dTDP-glucose. dTTP + D-Glucose 1-phosphate <=> Diphosphate + dTDP-glucose (R02328, EC 2.7.7.24). Catalysed by glucose-1-phosphate thymidylyltransferase: rfbA (PZB74_05900).
(2) dTDP-glucose => dTDP-4-oxo-6-deoxy-D-glucose. dTDP-glucose <=> dTDP-4-oxo-6-deoxy-D-glucose + H2O (R06513, EC 4.2.1.46). Catalysed by dTDP-glucose 4,6-dehydratase: rfbB (PZB74_05065), PZB74_08390.
(3) dTDP-4-oxo-6-deoxy-D-glucose <=> dTDP-4-dehydro-beta-L-rhamnose (R06514, EC 5.1.3.13). Catalysed by dTDP-4-dehydrorhamnose 3,5-epimerase: rfbC (PZB74_00395), rfbC (PZB74_11825).
(4) dTDP-4-dehydro-beta-L-rhamnose => dTDP-L-rhamnose. dTDP-L-rhamnose + NADP+ <=> dTDP-4-dehydro-beta-L-rhamnose + NADPH + H+ (R02777, EC 1.1.1.133). Catalysed by dTDP-4-dehydrorhamnose reductase: rfbD (PZB74_15105).

[GDP-D-Rha4N biosynthesis, Fru-6P => GDP-D-Rha4N (module M01006, complete in this genome)]
(1) D-Fructose 6-phosphate => D-Mannose 6-phosphate. D-Mannose 6-phosphate <=> D-Fructose 6-phosphate (R00772, EC 5.3.1.8). Catalysed by mannose-6-phosphate isomerase: PZB74_08675.
(2) D-Mannose 6-phosphate <=> D-Mannose 1-phosphate (R01818, EC 5.4.2.8). Catalysed by phosphomannomutase: glmM (PZB74_07060).
(3) D-Mannose 1-phosphate <=> GDP-mannose. GTP + D-Mannose 1-phosphate <=> Diphosphate + GDP-mannose (R00885, EC 2.7.7.13). Catalysed by mannose-1-phosphate guanylyltransferase: PZB74_06520, PZB74_18555.
(4) GDP-mannose => GDP-4-dehydro-6-deoxy-D-mannose. GDP-mannose <=> GDP-4-dehydro-6-deoxy-D-mannose + H2O (R00888, EC 4.2.1.47). Catalysed by GDPmannose 4,6-dehydratase: gmd (PZB74_06515).
(5) GDP-4-dehydro-6-deoxy-D-mannose => GDP-4-amino-4,6-dideoxy-alpha-D-mannose. GDP-4-amino-4,6-dideoxy-alpha-D-mannose + 2-Oxoglutarate <=> GDP-4-dehydro-6-deoxy-D-mannose + L-Glutamate (R10460, EC 2.6.1.102). Catalysed by perosamine synthetase: PZB74_02525.

[UDP-GalNAcA biosynthesis, UDP-GlcNAc => UDP-GalNAcA (module M01036, partly present)]
(1) UDP-N-acetyl-alpha-D-glucosamine => UDP-N-acetyl-2-amino-2-deoxy-D-glucuronate. UDP-N-acetyl-alpha-D-glucosamine + 2 NAD+ + H2O <=> UDP-N-acetyl-2-amino-2-deoxy-D-glucuronate + 2 NADH + 2 H+ (R00421, EC 1.1.1.136). Catalysed by UDP-N-acetyl-D-glucosamine/UDP-N-acetyl-D-galactosamine dehydrogenase: PZB74_09155.
(2) UDP-N-acetyl-2-amino-2-deoxy-D-glucuronate <=> UDP-N-acetyl-D-galactosaminuronic acid. Reaction R08706. No gene is listed for this step.
(3) From the substrate of step 1: UDP-N-acetyl-alpha-D-glucosamine => UDP-N-acetyl-D-galactosamine. Reaction R00418. No gene is listed for this step.
(4) UDP-N-acetyl-D-galactosamine => UDP-N-acetyl-D-galactosaminuronic acid. UDP-N-acetyl-D-galactosamine + 2 NAD+ + H2O <=> UDP-N-acetyl-D-galactosaminuronic acid + 2 NADH + 2 H+ (R06894, EC 1.1.1.-). Catalysed by UDP-N-acetyl-D-glucosamine/UDP-N-acetyl-D-galactosamine dehydrogenase: PZB74_09155.

[Further reactions]
  UDP-N-acetyl-alpha-D-glucosamine => UDP-2-acetamido-2,6-dideoxy-beta-L-arabino-hexos-4-ulose. UDP-N-acetyl-alpha-D-glucosamine <=> UDP-2-acetamido-2,6-dideoxy-beta-L-arabino-hexos-4-ulose + H2O (R09697, EC 4.2.1.115). Catalysed by UDP-N-acetylglucosamine 4,6-dehydratase: PZB74_21190.
  UDP-glucose => UDP-glucuronate. UDP-glucose + H2O + 2 NAD+ <=> UDP-glucuronate + 2 NADH + 2 H+ (R00286, EC 1.1.1.22). Catalysed by UDPglucose 6-dehydrogenase: PZB74_08385.
  D-Glucose 1-phosphate <=> CDP-glucose. CTP + D-Glucose 1-phosphate <=> Diphosphate + CDP-glucose (R00956, EC 2.7.7.33). Catalysed by glucose-1-phosphate cytidylyltransferase: rfbF (PZB74_00380).
  GDP-4-dehydro-6-deoxy-D-mannose => GDP-L-fucose. GDP-L-fucose + NADP+ <=> GDP-4-dehydro-6-deoxy-D-mannose + NADPH + H+ (R05692, EC 1.1.1.271). Catalysed by GDP-L-fucose synthase: PZB74_06510.
  D-Glucose 1-phosphate <=> UDP-glucose. UTP + D-Glucose 1-phosphate <=> Diphosphate + UDP-glucose (R00289, EC 2.7.7.9). Catalysed by UTP--glucose-1-phosphate uridylyltransferase: galU (PZB74_07535).
  UDP-N-acetyl-D-galactosaminuronic acid => UDP-2-acetamido-2-deoxy-alpha-D-galacturonamide. UDP-N-acetyl-D-galactosaminuronic acid + ATP + L-Glutamine + H2O <=> UDP-2-acetamido-2-deoxy-alpha-D-galacturonamide + AMP + L-Glutamate + Diphosphate (R12590, EC 6.3.5.-). Catalysed by glutamine-dependent amidotransferase: asnB (PZB74_10825).

[Other genes on the map]
  PZB74_00350: SDR family oxidoreductase [K01784; EC 5.1.3.2]
  PZB74_00385: SDR family oxidoreductase [K01784; EC 5.1.3.2]
  galE (PZB74_08395): UDP-glucose 4-epimerase GalE [K01784; EC 5.1.3.2]
  PZB74_09150: NAD-dependent epimerase [K08679; EC 5.1.3.6]

[Modules complete in this genome]
  ADP-LDmanHep biosynthesis, sedoheptulose-7P => ADP-LDmanHep (M00064)
  dTDP-L-Rha biosynthesis, Glc-1P => dTDP-L-Rha (M00793)
  GDP-L-Fuc biosynthesis, GDP-Man => GDP-L-Fuc (M01016)
  GDP-D-Rha4N biosynthesis, Fru-6P => GDP-D-Rha4N (M01006)
